One subsystem of EMBL GEMs Arenimonas oryziterrae DSM 21050 YC6267, a genome-scale metabolic model of Arenimonas oryziterrae DSM 21050 YC6267: 3 reactions and 1 gene.
The model file names no subsystems; reactions are grouped by the subsystem or pathway that their identifiers have in BiGG, VMH, KEGG or MetaCyc, so a group may be only a fragment of its pathway.

- H+ + Nicotinamide adenine dinucleotide phosphate - reduced + O2 + Palmitoyl-CoA (n-C16:0CoA) -> 2 H2O + Hexadecenoyl-CoA (n-C16:1CoA) + Nicotinamide adenine dinucleotide phosphate in the cytosol. Palmitoyl CoA desaturase  n C160CoA   n C161CoA (EC 1.14.19.1), encoded by WP_022969725.1.
- H2O + Phosphatidylethanolamine (dihexadecanoyl, n-C16:0) -> 2-Acyl-sn-glycero-3-phosphoethanolamine (n-C16:0) + H+ + Hexadecanoate (n-C16:0) in the cytosol. PLIPA1E160 (EC 3.1.1.32), no gene assigned.
- H2O + Phosphatidylethanolamine (dioctadecanoyl, n-C18:0) -> 2-Acyl-sn-glycero-3-phosphoethanolamine (n-C18:0) + H+ + Octadecanoate (n-C18:0) in the cytosol. PLIPA1E180 (EC 3.1.1.32), no gene assigned.

Subsystem: Fatty Acid Metabolism